Menaquinone biosynthesis in Aurantiacibacter arachoides

Class: Quinol/quinone metabolism. Proteins placed by automatic annotation (unreviewed entries).

Sub-pathway: menaquinol from 1,4-dihydroxy-2-naphthoate
Step 2 of 2: demethylmenaquinone methyltransferase (EC 2.1.1.163); 2-methoxy-6-polyprenyl-1,4-benzoquinol methylase (EC 2.1.1.201). Genes: ubiE (GRI62_01150, A0A844ZVX3)
  a 2-demethylmenaquinol + S-adenosyl-L-methionine = a menaquinol + S-adenosyl-L-homocysteine + H(+) [RHEA:42640]
  a 2-methoxy-6-(all-trans-polyprenyl)benzene-1,4-diol + S-adenosyl-L-methionine = a 5-methoxy-2-methyl-3-(all-trans-polyprenyl)benzene-1,4-diol + S-adenosyl-L-homocysteine + H(+) [RHEA:28286]
